L-arginine biosynthesis II (acetyl cycle)

Organism: Oryza rufipogon
Source: OrufipogonCyc enzyme list, placed on PMN pathways by enzyme name (computationally predicted pathway/genome database)

Identifier: ARGSYNBSUB-PWY
Pathway class: L-arginine Biosynthesis
Linked pathways: L-glutamate -> L-glutamate Biosynthesis
Evidence in the reference record: computational

Summary (from the reference record of this pathway):
In bacteria, fungi and plants, arginine is synthesized from ornithine. Ornithine can be formed either from the liner pathway (arginine biosynthesis I (via L-ornithine)), or from the cyclic pathway (depicted here). In the linear pathway, acetylornithine deacetylase (NAOD) is required for releasing ornithine from acetylornithine. NAOD activity has not been reported in plants. In the cyclic pathway, acetylornithine:N-acetylglutamate actyltransferase is required for releasing ornithine from acetylornithine. Arabidopsis homologs have been identified for catalyzing each of the steps in arginine biosynthesis. Yet, none has been demonstrated with enzyme activity experimentally.

Reaction steps:
1. acetyl-CoA + L-glutamate => N-acetyl-L-glutamate + coenzyme A + H+ (EC 2.3.1.1; N-ACETYLTRANSFER-RXN)
   enzyme: N-acetylglutamate synthase, encoded by ORUFI03G13290, ORUFI07G21180, ORUFI03G23060, ORUFI03G29720
2. N-acetyl-L-glutamate + ATP => N-acetylglutamyl-phosphate + ADP (EC 2.7.2.8; ACETYLGLUTKIN-RXN)
   enzyme: acetylglutamate kinase, encoded by ORUFI02G28030, ORUFI04G22460, ORUFI03G30520
   follows step 5
3. H+ + N-acetylglutamyl-phosphate + NADPH => N-acetyl-L-glutamate 5-semialdehyde + NADP+ + phosphate (EC 1.2.1.38; N-ACETYLGLUTPREDUCT-RXN)
   enzyme: N-acetylglutamylphosphate reductase, encoded by ORUFI10G15220, ORUFI03G27080, ORUFI03G30520
4. L-glutamate + N-acetyl-L-glutamate 5-semialdehyde <=> N-acetyl-L-ornithine + 2-oxoglutarate (EC 2.6.1.11; ACETYLORNTRANSAM-RXN)
   enzyme: N-acetylornithine aminotransferase, encoded by ORUFI07G13580, ORUFI05G02150
5. L-glutamate + N-acetyl-L-ornithine => N-acetyl-L-glutamate + L-ornithine (EC 2.3.1.35; GLUTAMATE-N-ACETYLTRANSFERASE-RXN)
   enzyme: acetylornithine acetyltransferase, encoded by ORUFI03G13290
6. 2 ATP + L-glutamine + hydrogen carbonate + H2O => L-glutamate + carbamoyl phosphate + 2 ADP + phosphate + 2 H+ (EC 6.3.5.5; CARBPSYN-RXN)
   enzyme: carbamoyl phosphate synthetase, encoded by ORUFI02G31240, ORUFI01G22550
7. L-ornithine + carbamoyl phosphate <=> H+ + L-citrulline + phosphate (EC 2.1.3.3; ORNCARBAMTRANSFER-RXN)
   enzyme: ornithine carbamoyltransferase, encoded by ORUFI02G31030
   follows step 5
8. L-aspartate + L-citrulline + ATP => H+ + L-arginino-succinate + diphosphate + AMP (EC 6.3.4.5; ARGSUCCINSYN-RXN)
   enzyme: argininosuccinate synthase, encoded by ORUFI11G11170, ORUFI12G07680
9. L-arginino-succinate => L-arginine + fumarate (EC 4.3.2.1; ARGSUCCINLYA-RXN)
   enzyme: argininosuccinate lyase, encoded by ORUFI03G41130, ORUFI03G15150

Genes (18): ORUFI03G13290, ORUFI07G21180, ORUFI03G23060, ORUFI03G29720, ORUFI02G28030, ORUFI04G22460, ORUFI03G30520, ORUFI10G15220, ORUFI03G27080, ORUFI07G13580, ORUFI05G02150, ORUFI02G31240, ORUFI01G22550, ORUFI02G31030, ORUFI11G11170, ORUFI12G07680, ORUFI03G41130, ORUFI03G15150
